# Carbon fixation pathways in prokaryotes - Pseudomonas nanhaiensis
KEGG pathway pnn00720
Organism: Pseudomonas nanhaiensis (Prokaryotes > Bacteria > other Gammaproteobacteria > Halopseudomonas)
The steps and any description are KEGG's general ones. This genome's genes are matched to them by orthology.
Only part of this genome's gene assignments is listed here.
Class: Metabolism > Energy metabolism

[Phosphate acetyltransferase-acetate kinase pathway, acetyl-CoA => acetate (module M00579, complete in this genome)]
(1) Acetyl-CoA <=> Acetyl phosphate. Acetyl-CoA + Orthophosphate <=> CoA + Acetyl phosphate (R00230, EC 2.3.1.8). Catalysed by phosphate acetyltransferase: pta (KEM63_02875).
(2) Acetyl phosphate <=> Acetate. ATP + Acetate <=> ADP + Acetyl phosphate (R00315, EC 2.7.2.1). Catalysed by acetate kinase: KEM63_02880.

[Reductive citrate cycle (Arnon-Buchanan cycle) (module M00173, partly present)]
(1) Acetyl-CoA => Pyruvate. Reaction R01196 or R10866.
(2) Pyruvate => Phosphoenolpyruvate. ATP + Pyruvate + H2O <=> AMP + Phosphoenolpyruvate + Orthophosphate (R00199, EC 2.7.9.2). Catalysed by pyruvate, water dikinase: ppsA (KEM63_07930).
(3) Phosphoenolpyruvate => Oxaloacetate. Orthophosphate + Oxaloacetate <=> H2O + Phosphoenolpyruvate + CO2 (R00345, EC 4.1.1.31). Catalysed by phosphoenolpyruvate carboxylase: ppc (KEM63_12970).
  Alternative to steps 2-3: Pyruvate => Oxaloacetate. ATP + Pyruvate + HCO3- <=> ADP + Orthophosphate + Oxaloacetate (R00344, EC 6.4.1.1). Catalysed by pyruvate carboxylase subunit A: KEM63_16695; pyruvate carboxylase subunit B: oadA (KEM63_16700).
(4) Oxaloacetate => (S)-Malate. Reaction R00342.
(5) (S)-Malate <=> Fumarate. (S)-Malate <=> Fumarate + H2O (R01082, EC 4.2.1.2). Catalysed by fumarate hydratase, class I: KEM63_04910; fumarate hydratase, class II: fumC (KEM63_11135).
(6) Fumarate <=> Succinate. Quinone + Succinate <=> Hydroquinone + Fumarate (R02164, EC 1.3.5.1). Catalysed by succinate dehydrogenase flavoprotein subunit: KEM63_06065; succinate dehydrogenase iron-sulfur subunit: KEM63_06070; succinate dehydrogenase cytochrome b subunit: sdhC (KEM63_06055); succinate dehydrogenase membrane anchor subunit: sdhD (KEM63_06060).
(7) Succinate => Succinyl-CoA. ATP + Succinate + CoA <=> ADP + Orthophosphate + Succinyl-CoA (R00405, EC 6.2.1.5). Catalysed by succinyl-CoA synthetase alpha subunit: sucD (KEM63_06095); succinyl-CoA synthetase beta subunit: sucC (KEM63_06090).
(8) Succinyl-CoA => 2-Oxoglutarate. Reaction R01197.
(9) 2-Oxoglutarate => Isocitrate. Isocitrate + NADP+ <=> 2-Oxoglutarate + CO2 + NADPH + H+ (R00267, EC 1.1.1.42). Catalysed by isocitrate dehydrogenase: icd (KEM63_08010).
(10) Isocitrate => cis-Aconitate. Isocitrate <=> cis-Aconitate + H2O (R01900, EC 4.2.1.3). Catalysed by aconitate hydratase 2 / 2-methylisocitrate dehydratase: acnB (KEM63_08635); aconitate hydratase A / 2-methylisocitrate dehydratase: acnA (KEM63_05805).
(11) cis-Aconitate => Citrate. Citrate <=> cis-Aconitate + H2O (R01325, EC 4.2.1.3). Catalysed by aconitate hydratase 2 / 2-methylisocitrate dehydratase: acnB; aconitate hydratase A / 2-methylisocitrate dehydratase: acnA.
(12) Citrate => (3S)-Citryl-CoA. Reaction R01322.
(13) (3S)-Citryl-CoA => Oxaloacetate + Acetyl-CoA. Reaction R00354.

[Further reactions]
  Acetyl-CoA => Malonyl-CoA. ATP + Acetyl-CoA + HCO3- <=> ADP + Orthophosphate + Malonyl-CoA (R00742, EC 6.4.1.2). Catalysed by acetyl-CoA carboxylase, biotin carboxylase subunit: accC (KEM63_04025); acetyl-CoA carboxylase carboxyl transferase subunit alpha: accA (KEM63_12775); acetyl-CoA carboxylase carboxyl transferase subunit beta: KEM63_07135.
  Acetoacetyl-CoA => Acetyl-CoA. 2 Acetyl-CoA <=> CoA + Acetoacetyl-CoA (R00238, EC 2.3.1.9). Catalysed by acetyl-CoA C-acetyltransferase: KEM63_02830, KEM63_05435, bktB (KEM63_08350), KEM63_14395.
  10-Formyltetrahydrofolate => 5,10-Methenyltetrahydrofolate. 5,10-Methenyltetrahydrofolate + H2O <=> 10-Formyltetrahydrofolate + H+ (R01655, EC 3.5.4.9). Catalysed by methylenetetrahydrofolate dehydrogenase (NADP+) / methenyltetrahydrofolate cyclohydrolase: folD (KEM63_09355).
  5,10-Methenyltetrahydrofolate => 5,10-Methylenetetrahydrofolate. 5,10-Methylenetetrahydrofolate + NADP+ <=> 5,10-Methenyltetrahydrofolate + NADPH (R01220, EC 1.5.1.5). Catalysed by methylenetetrahydrofolate dehydrogenase (NADP+) / methenyltetrahydrofolate cyclohydrolase: folD.
  5,10-Methylenetetrahydrofolate => 5-Methyltetrahydrofolate. 5-Methyltetrahydrofolate + NAD+ <=> 5,10-Methylenetetrahydrofolate + NADH + H+ (R07168, EC 1.5.1.54). Catalysed by methylenetetrahydrofolate reductase (NADH): metF (KEM63_02045).
  Acetate => Acetyl-CoA. ATP + Acetate + CoA <=> AMP + Diphosphate + Acetyl-CoA (R00235, EC 6.2.1.1). Catalysed by acetyl-CoA synthetase: acs (KEM63_14390).

[Modules complete in this genome]
  Phosphate acetyltransferase-acetate kinase pathway, acetyl-CoA => acetate (M00579)
